Citrate cycle (TCA cycle) - Pseudomonas lundensis
KEGG pathway plq00020
Organism: Pseudomonas lundensis (Prokaryotes > Bacteria > other Gammaproteobacteria > Pseudomonas)
Genes are placed on KEGG's reference pathway by orthology. The organism may not use every step.
Class: Metabolism > Carbohydrate metabolism

The citrate cycle (TCA cycle, Krebs cycle) is an important aerobic pathway for the final steps of the oxidation of carbohydrates and fatty acids. The cycle starts with acetyl-CoA, the activated form of acetate, derived from glycolysis and pyruvate oxidation for carbohydrates and from beta oxidation of fatty acids. The two-carbon acetyl group in acetyl-CoA is transferred to the four-carbon compound of oxaloacetate to form the six-carbon compound of citrate. In a series of reactions two carbons in citrate are oxidized to CO2 and the reaction pathway supplies NADH for use in the oxidative phosphorylation and other metabolic processes. The pathway also supplies important precursor metabolites including 2-oxoglutarate. At the end of the cycle the remaining four-carbon part is transformed back to oxaloacetate. According to the genome sequence data, many organisms seem to lack genes for the full cycle, but contain genes for specific segments.

Citrate cycle (TCA cycle, Krebs cycle) (module M00009, complete in this genome)
1. Acetyl-CoA + Oxaloacetate <=> Citrate. Citrate + CoA <=> Acetyl-CoA + H2O + Oxaloacetate (R00351, EC 2.3.3.1). Catalysed by citrate synthase: AA042_02315.
2. Citrate <=> Isocitrate. Citrate <=> cis-Aconitate + H2O (R01325, EC 4.2.1.3). Catalysed by aconitate hydratase 2 / 2-methylisocitrate dehydratase: AA042_17125. Then: Isocitrate <=> cis-Aconitate + H2O (R01900, EC 4.2.1.3). Catalysed by aconitate hydratase 2 / 2-methylisocitrate dehydratase: AA042_17125. Alternatively: Citrate <=> Isocitrate (R01324, EC 4.2.1.3). Catalysed by aconitate hydratase 2 / 2-methylisocitrate dehydratase: AA042_17125.
3. Isocitrate => 2-Oxoglutarate. Isocitrate + NADP+ <=> Oxalosuccinate + NADPH + H+ (R01899, EC 1.1.1.42). Catalysed by isocitrate dehydrogenase: AA042_02095, AA042_02100. Then: Oxalosuccinate <=> 2-Oxoglutarate + CO2 (R00268, EC 1.1.1.42). Catalysed by isocitrate dehydrogenase: AA042_02095, AA042_02100. Alternatively: Isocitrate + NADP+ <=> 2-Oxoglutarate + CO2 + NADPH + H+ (R00267, EC 1.1.1.42). Catalysed by isocitrate dehydrogenase: AA042_02095, AA042_02100.
4. 2-Oxoglutarate + Enzyme N6-(lipoyl)lysine => [Dihydrolipoyllysine-residue succinyltransferase] S-succinyldihydrolipoyllysine. 2-Oxoglutarate + Thiamin diphosphate <=> 3-Carboxy-1-hydroxypropyl-ThPP + CO2 (R00621, EC 1.2.4.2). Catalysed by 2-oxoglutarate dehydrogenase E1 component: AA042_02290. Then: 3-Carboxy-1-hydroxypropyl-ThPP + Enzyme N6-(lipoyl)lysine <=> [Dihydrolipoyllysine-residue succinyltransferase] S-succinyldihydrolipoyllysine + Thiamin diphosphate (R03316, EC 1.2.4.2). Catalysed by 2-oxoglutarate dehydrogenase E1 component: AA042_02290. Alternatively: 2-Oxoglutarate + Enzyme N6-(lipoyl)lysine <=> [Dihydrolipoyllysine-residue succinyltransferase] S-succinyldihydrolipoyllysine + CO2 (R01700, EC 1.2.4.2). Catalysed by 2-oxoglutarate dehydrogenase E1 component: AA042_02290.
5. [Dihydrolipoyllysine-residue succinyltransferase] S-succinyldihydrolipoyllysine <=> Succinyl-CoA + Enzyme N6-(dihydrolipoyl)lysine. Succinyl-CoA + Enzyme N6-(dihydrolipoyl)lysine <=> CoA + [Dihydrolipoyllysine-residue succinyltransferase] S-succinyldihydrolipoyllysine (R02570, EC 2.3.1.61). Catalysed by 2-oxoglutarate dehydrogenase E2 component (dihydrolipoamide succinyltransferase): AA042_02285.
6. Enzyme N6-(dihydrolipoyl)lysine <=> Enzyme N6-(lipoyl)lysine. Enzyme N6-(dihydrolipoyl)lysine + NAD+ <=> Enzyme N6-(lipoyl)lysine + NADH + H+ (R07618, EC 1.8.1.4). Catalysed by dihydrolipoyl dehydrogenase: AA042_02280, AA042_01255.
7. Succinyl-CoA <=> Succinate. ATP + Succinate + CoA <=> ADP + Orthophosphate + Succinyl-CoA (R00405, EC 6.2.1.5). Catalysed by succinyl-CoA synthetase alpha subunit: AA042_02270; succinyl-CoA synthetase beta subunit: AA042_02275. Alternatively: Succinyl-CoA + Acetate <=> Acetyl-CoA + Succinate (R10343, EC 2.8.3.18). Catalysed by succinyl-CoA:acetate CoA-transferase: AA042_10835.
8. Succinate <=> Fumarate. Quinone + Succinate <=> Hydroquinone + Fumarate (R02164, EC 1.3.5.1). Catalysed by succinate dehydrogenase flavoprotein subunit: AA042_02300; succinate dehydrogenase iron-sulfur subunit: AA042_02295; succinate dehydrogenase cytochrome b subunit: AA042_02310; succinate dehydrogenase membrane anchor subunit: AA042_02305.
9. Fumarate <=> (S)-Malate. (S)-Malate <=> Fumarate + H2O (R01082, EC 4.2.1.2). Catalysed by fumarate hydratase, class I: AA042_16885; fumarate hydratase, class II: aspA (AA042_14680), AA042_02000.
10. (S)-Malate => Oxaloacetate. (S)-Malate + Quinone <=> Oxaloacetate + Hydroquinone (R00361, EC 1.1.5.4). Catalysed by malate dehydrogenase (quinone): AA042_19115, AA042_05850.

Further reactions
* Pyruvate + Thiamin diphosphate => 2-(alpha-Hydroxyethyl)thiamine diphosphate. Pyruvate + Thiamin diphosphate <=> 2-(alpha-Hydroxyethyl)thiamine diphosphate + CO2 (R00014, EC 1.2.4.1). Catalysed by pyruvate dehydrogenase E1 component: AA042_12345.
* 2-(alpha-Hydroxyethyl)thiamine diphosphate + Enzyme N6-(lipoyl)lysine <=> [Dihydrolipoyllysine-residue acetyltransferase] S-acetyldihydrolipoyllysine + Thiamin diphosphate (R03270, EC 1.2.4.1). Catalysed by pyruvate dehydrogenase E1 component: AA042_12345.
* Oxaloacetate => Phosphoenolpyruvate. ATP + Oxaloacetate <=> ADP + Phosphoenolpyruvate + CO2 (R00341, EC 4.1.1.49). Catalysed by phosphoenolpyruvate carboxykinase (ATP): AA042_11750.
* Pyruvate => Oxaloacetate. ATP + Pyruvate + HCO3- <=> ADP + Orthophosphate + Oxaloacetate (R00344, EC 6.4.1.1). Catalysed by pyruvate carboxylase subunit A: AA042_10655; pyruvate carboxylase subunit B: AA042_10660.

Modules complete in this genome
* Citrate cycle, first carbon oxidation, oxaloacetate => 2-oxoglutarate (M00010)
* Citrate cycle, second carbon oxidation, 2-oxoglutarate => oxaloacetate (M00011)
* Gluconeogenesis, oxaloacetate => fructose-6P (M00003)
* Citrate cycle (TCA cycle, Krebs cycle) (M00009)
* Methylcitrate cycle (M00982)
